Organism: Ustilago bromivora. Proteins placed by automatic annotation (unreviewed entries).

Sub-pathway: (R)-lactate from methylglyoxal
Step 2 of 2: hydroxyacylglutathione hydrolase (EC 3.1.2.6). Genes: UBRO2_01395 (A0A1K0H4M1)
  an S-(2-hydroxyacyl)glutathione + H2O = a 2-hydroxy carboxylate + glutathione + H(+) [RHEA:21864]

Not placed at a step:
Other members. Genes: UBRO2_01311 (A0A8H8QIS8)

Pathway: methylglyoxal degradation (secondary metabolite metabolism) in Ustilago bromivora.
